Lipid metabolism > lipid trafficking > endoplasmic reticulum-plasma membrane lipid transfer > lipid transfer protein (ORP3a)
Zostera marina, MapMan bin assignment (PLAZA 5.0)

Identifier: 5.8.1.1
Parent bin: Lipid metabolism > lipid trafficking > endoplasmic reticulum-plasma membrane lipid transfer

Genes assigned to this bin (1):
- Zosma03g28810
